EMBL GEMs Carboxydothermus hydrogenoformans Z 2901: Central Metabolism
Organism: Carboxydothermus hydrogenoformans Z 2901
6 reactions and 8 genes.
The model file names no subsystems; reactions are grouped by the subsystem or pathway that their identifiers have in BiGG, VMH, KEGG or MetaCyc, so a group may be only a fragment of its pathway.

reaction | equation | compartment | EC | gene rule | PMID
Isobutyryl-CoA mutase | Butanoyl-CoA <=> Isobutyryl-CoA | cytosol | 5.4.99.13 | WP_028051350.1 and WP_083757264.1 | -
3-oxoacid CoA-transferase (Succinyl-CoA: acetoacetate) | Acetoacetate + Succinyl-CoA => Acetoacetyl-CoA + Succinate | cytosol | 2.8.3.5 | WP_011344260.1 | -
Fumarate reductase / succinate dehydrogenase (irreversible) (periplasmic, membrane potential dissipating) | Menaquinone 8 [cytosol] + Succinate [cytosol] + 2 H+ [periplasm] => Fumarate [cytosol] + 2 H+ [cytosol] + Menaquinol 8 [cytosol] | several | - | WP_011343011.1 and WP_011343012.1 and WP_011343013.1 | -
3-oxoacid CoA-transferase (Succinyl-CoA: 4-hydroxybutanoate) | Gamma-hydroxybutyrate + Succinyl-CoA <=> Succinate + 4-Hydroxybutanoyl-CoA | cytosol | - | WP_011344260.1 | -
Pyruvate,phosphate dikinase. | ATP + Phosphate + Pyruvate => AMP + H+ + Phosphoenolpyruvate + Diphosphate | cytosol | 2.7.9.1 | WP_011343380.1 | -
Vinylacetyl-CoA Delta-isomerase | Vinylacetyl-CoA <=> Crotonoyl-CoA | cytosol | 5.3.3.3 | WP_011344224.1 | -